Pathway: alpha-Linolenic acid metabolism - Burkholderia stabilis
KEGG pathway bstl00592
Organism: Burkholderia stabilis (Prokaryotes > Bacteria > Betaproteobacteria > Burkholderia)
Projected from a reference pathway through KEGG orthologs, so not all of it need apply to this organism.
Class: Metabolism > Lipid metabolism

Reactions
- 3-Oxo-OPC8-CoA => OPC6-CoA. OPC6-CoA + Acetyl-CoA <=> CoA + 3-Oxo-OPC8-CoA (R07891, EC 2.3.1.16). Catalysed by acetyl-CoA acyltransferase: BBJ41_15180.
- 3-Oxo-OPC6-CoA => OPC4-CoA. OPC4-CoA + Acetyl-CoA <=> CoA + 3-Oxo-OPC6-CoA (R07895, EC 2.3.1.16). Catalysed by acetyl-CoA acyltransferase: BBJ41_15180.
- 3-Oxo-OPC4-CoA => (+)-7-Isojasmonic acid CoA. (+)-7-Isojasmonic acid CoA + Acetyl-CoA <=> CoA + 3-Oxo-OPC4-CoA (R07899, EC 2.3.1.16). Catalysed by acetyl-CoA acyltransferase: BBJ41_15180.
